RNA processing > pre-mRNA splicing > spliceosome assembly and disassembly > RNA helicase activities > RNA helicase (Prp2)
Digitaria exilis, MapMan bin assignment (PLAZA 5.0)

Identifier: 16.2.7.1.5
Parent bin: RNA processing > pre-mRNA splicing > spliceosome assembly and disassembly > RNA helicase activities

Genes assigned to this bin (1):
- Dexi3B01G0025820
